# Ribosome - Camelus dromedarius (Arabian camel)
KEGG pathway cdk03010
Organism: Camelus dromedarius (Arabian camel) (Eukaryotes > Animals > Mammals > Artiodactyla)
Derived from the reference map by orthology, which does not show that the pathway is active here.
Class: Genetic Information Processing > Translation

[Genes]
  116151409: small subunit 18S ribosomal RNA [K01979]
  116156096: large subunit 5S ribosomal RNA [K01981]
  116151410: large subunit 28S/25S ribosomal RNA [K01982]
  116151407: large subunit 5.8S ribosomal RNA [K01986]
  MRPL1 (105091700): large subunit ribosomal protein L1 [K02863]
  MRPL10 (105106950): large subunit ribosomal protein L10 [K02864]
  RPL10A (105101347): large subunit ribosomal protein L10Ae [K02865]
  105085048: large subunit ribosomal protein L10e [K02866]
  RPL10L (105086460): large subunit ribosomal protein L10e [K02866]
  105095821: large subunit ribosomal protein L10e [K02866]
  RPL10 (105106621): large subunit ribosomal protein L10e [K02866]
  MRPL11 (105104459): large subunit ribosomal protein L11 [K02867]
  RPL11 (105097295): large subunit ribosomal protein L11e [K02868]
  RPL12 (105092608): large subunit ribosomal protein L12e [K02870]
  MRPL13 (105098318): large subunit ribosomal protein L13 [K02871]
  RPL13A (105100205): large subunit ribosomal protein L13Ae [K02872]
  RPL13 (105104340): large subunit ribosomal protein L13e [K02873]
  105105125: large subunit ribosomal protein L13e [K02873]
  MRPL14 (105088635): large subunit ribosomal protein L14 [K02874]
  RPL14 (105084626): large subunit ribosomal protein L14e [K02875]
  MRPL15 (105097062): large subunit ribosomal protein L15 [K02876]
  RPL15 (105095621): large subunit ribosomal protein L15e [K02877]
  MRPL16 (105094904): large subunit ribosomal protein L16 [K02878]
  MRPL17 (105097904): large subunit ribosomal protein L17 [K02879]
  RPL17 (105097593): large subunit ribosomal protein L17e [K02880]
  MRPL18 (105100379): large subunit ribosomal protein L18 [K02881]
  RPL18A (105101859): large subunit ribosomal protein L18Ae [K02882]
  RPL18 (105102905): large subunit ribosomal protein L18e [K02883]
  MRPL19 (105089019): large subunit ribosomal protein L19 [K02884]
  RPL19 (105099051): large subunit ribosomal protein L19e [K02885]
  MRPL2 (105088614): large subunit ribosomal protein L2 [K02886]
  MRPL20 (105105569): large subunit ribosomal protein L20 [K02887]
  MRPL21 (105104397): large subunit ribosomal protein L21 [K02888]
  RPL21 (105086573): large subunit ribosomal protein L21e [K02889]
  MRPL22 (105095148): large subunit ribosomal protein L22 [K02890]
  RPL22L1 (105085952): large subunit ribosomal protein L22e [K02891]
  RPL22 (105104718): large subunit ribosomal protein L22e [K02891]
  MRPL23 (105106399): large subunit ribosomal protein L23 [K02892]
  RPL23A (105088173): large subunit ribosomal protein L23Ae [K02893]
  RPL23 (105099059): large subunit ribosomal protein L23e [K02894]
  MRPL24 (105105631): large subunit ribosomal protein L24 [K02895]
  RPL24 (105087716): large subunit ribosomal protein L24e [K02896]
  RSL24D1 (105088678): large subunit ribosomal protein L24e [K02896]
  RPL26L1 (105089370): large subunit ribosomal protein L26e [K02898]
  RPL26 (105102982): large subunit ribosomal protein L26e [K02898]
  MRPL27 (105097744): large subunit ribosomal protein L27 [K02899]
  RPL27A (105093984): large subunit ribosomal protein L27Ae [K02900]
  105099727: large subunit ribosomal protein L27Ae [K02900]
  RPL27 (105090488): large subunit ribosomal protein L27e [K02901]
  MRPL28 (105098425): large subunit ribosomal protein L28 [K02902]
  RPL28 (105098746): large subunit ribosomal protein L28e [K02903]
  MRPL3 (105088761): large subunit ribosomal protein L3 [K02906]
  MRPL30 (105099126): large subunit ribosomal protein L30 [K02907]
  RPL30 (105090551): large subunit ribosomal protein L30e [K02908]
  RPL31 (105099117): large subunit ribosomal protein L31e [K02910]
  MRPL32 (105092323): large subunit ribosomal protein L32 [K02911]
  RPL32 (105093096): 60S ribosomal protein L32 [K02912]
  MRPL33 (105098558): large subunit ribosomal protein L33 [K02913]
  MRPL34 (105101842): large subunit ribosomal protein L34 [K02914]
  RPL34 (105089890): large subunit ribosomal protein L34e [K02915]
  MRPL35 (105104168): large subunit ribosomal protein L35 [K02916]
  RPL35A (105101305): large subunit ribosomal protein L35Ae [K02917]
  116147371: large subunit ribosomal protein L35Ae [K02917]
  RPL35 (105092630): large subunit ribosomal protein L35e [K02918]
  MRPL36 (105102171): large subunit ribosomal protein L36 [K02919]
  105104605: large subunit ribosomal protein L36e [K02920]
  RPL36 (116148386): large subunit ribosomal protein L36e [K02920]
  105104274: 60S ribosomal protein L37a-like [K02921]
  RPL37 (105106948): large subunit ribosomal protein L37e [K02922]
  RPL38 (105104946): large subunit ribosomal protein L38e [K02923]
  RPL3 (105091933): large subunit ribosomal protein L3e [K02925]
  RPL3L (105099729): large subunit ribosomal protein L3e [K02925]
  MRPL4 (105087643): large subunit ribosomal protein L4 [K02926]
  116151679: ubiquitin-like [K02927]
  RPL36A (105085486): large subunit ribosomal protein L44e [K02929]
  RPL36AL (105091461): large subunit ribosomal protein L44e [K02929]
  RPL4 (105093268): large subunit ribosomal protein L4e [K02930]
  RPL5 (105085377): large subunit ribosomal protein L5e [K02932]
  RPL6 (105102471): large subunit ribosomal protein L6e [K02934]
  MRPL12 (105105707): large subunit ribosomal protein L7/L12 [K02935]
  RPL7A (105105836): large subunit ribosomal protein L7Ae [K02936]
  RPL7 (105088554): large subunit ribosomal protein L7e [K02937]
  RPL8 (105104975): large subunit ribosomal protein L8e [K02938]
  MRPL9 (105103226): large subunit ribosomal protein L9 [K02939]
  RPL9 (105089339): large subunit ribosomal protein L9e [K02940]
  RPLP0 (105104893): large subunit ribosomal protein LP0 [K02941]
  RPLP1 (105087304): large subunit ribosomal protein LP1 [K02942]
  RPLP2 (105105444): large subunit ribosomal protein LP2 [K02943]
  MRPS10 (105086762): small subunit ribosomal protein S10 [K02946]
  RPS10 (105101365): small subunit ribosomal protein S10e [K02947]
  MRPS11 (105085460): small subunit ribosomal protein S11 [K02948]
  RPS11 (105100204): small subunit ribosomal protein S11e [K02949]
  MRPS12 (105093307): small subunit ribosomal protein S12 [K02950]
  RPS12 (105096356): small subunit ribosomal protein S12e [K02951]
  RPS13 (105086673): small subunit ribosomal protein S13e [K02953]
  MRPS14 (105099960): small subunit ribosomal protein S14 [K02954]
  RPS14 (105098480): small subunit ribosomal protein S14e [K02955]
  MRPS15 (105086938): small subunit ribosomal protein S15 [K02956]
  RPS15A (105091149): small subunit ribosomal protein S15Ae [K02957]
  RPS15 (105104106): small subunit ribosomal protein S15e [K02958]
  MRPS16 (105092467): small subunit ribosomal protein S16 [K02959]
  RPS16 (105093321): small subunit ribosomal protein S16e [K02960]
  MRPS17 (105089710): small subunit ribosomal protein S17 [K02961]
  RPS17 (105094716): small subunit ribosomal protein S17e [K02962]
  MRPS18A (105088631): small subunit ribosomal protein S18 [K02963]
  MRPS18C (105092045): small subunit ribosomal protein S18 [K02963]
  RPS18 (105101389): small subunit ribosomal protein S18e [K02964]
  RPS19 (105090231): small subunit ribosomal protein S19e [K02966]
  MRPS2 (105100494): small subunit ribosomal protein S2 [K02967]
  RPS20 (105097054): small subunit ribosomal protein S20e [K02969]
  MRPS21 (105103180): small subunit ribosomal protein S21 [K02970]
  RPS21 (105095676): small subunit ribosomal protein S21e [K02971]
  RPS23 (105090673): small subunit ribosomal protein S23e [K02973]
  RPS24 (105092429): small subunit ribosomal protein S24e [K02974]
  RPS27A (105097221): ubiquitin-40S ribosomal protein S27a [K02977]
  RPS28 (116148399): small subunit ribosomal protein S28e [K02979]
  RPS29 (105091396): small subunit ribosomal protein S29e [K02980]
  RPS2 (105099725): small subunit ribosomal protein S2e [K02981]
  105084813: ubiquitin-like protein FUBI [K02983]
  FAU (105102614): ubiquitin-like protein fubi and ribosomal protein S30 [K02983]
  RPS3A (105099649): small subunit ribosomal protein S3Ae [K02984]
  RPS3 (105097159): 40S ribosomal protein S3 [K02985]
  MRPS5 (105092932): small subunit ribosomal protein S5 [K02988]
  RPS5 (105096803): small subunit ribosomal protein S5e [K02989]
  MRPS6 (105089886): small subunit ribosomal protein S6 [K02990]
  RPS6 (105095942): 40S ribosomal protein S6 [K02991]
  MRPS7 (105104639): small subunit ribosomal protein S7 [K02992]
  RPS7 (105094031): small subunit ribosomal protein S7e [K02993]
  RPS8 (105090885): small subunit ribosomal protein S8e [K02995]
  MRPS9 (105099099): small subunit ribosomal protein S9 [K02996]
  RPS9 (105105503): small subunit ribosomal protein S9e [K02997]
  105090583: LOW QUALITY PROTEIN: 40S ribosomal protein SA-like [K02998]
  105095317: 40S ribosomal protein SA-like [K02998]
  105095508: 40S ribosomal protein SA-like [K02998]
  RACK1 (105104207): receptor of activated protein C kinase 1 [K14753]
  MRPL58 (105104624): peptidyl-tRNA hydrolase ICT1, mitochondrial isoform X1 [K15033; EC 3.1.1.29]
  MRPS18B (116147125): 28S ribosomal protein S18b, mitochondrial [K16174]
  AURKAIP1 (105105572): aurora kinase A-interacting protein (small subunit ribosomal protein S38) [K16830]
  MRPS22 (105086306): small subunit ribosomal protein S22 [K17401]
  MRPS23 (105097795): small subunit ribosomal protein S23 [K17402]
  MRPS24 (105093966): small subunit ribosomal protein S24 [K17403]
  MRPS25 (105093084): small subunit ribosomal protein S25 [K17404]
  MRPS26 (105096035): small subunit ribosomal protein S26 [K17405]
  MRPS27 (105084782): small subunit ribosomal protein S27 [K17406]
  MRPS28 (105088531): small subunit ribosomal protein S28 [K17407]
  DAP3 (105106542): 28S ribosomal protein S29, mitochondrial isoform X1 [K17408]
  MRPS30 (105084212): small subunit ribosomal protein S30 [K17409]
  MRPS31 (105091003): small subunit ribosomal protein S31 [K17410]
  MRPS33 (105091652): small subunit ribosomal protein S33 [K17411]
  MRPS34 (105099737): small subunit ribosomal protein S34 [K17412]
  MRPS35 (105103523): small subunit ribosomal protein S35 [K17413]
  KGD4 (105084763): small subunit ribosomal protein S36 [K17414]
  MRPL37 (105092835): large subunit ribosomal protein L37 [K17418]
  MRPL38 (105105531): large subunit ribosomal protein L38 [K17419]
  MRPL39 (105086810): large subunit ribosomal protein L39 [K17420]
  MRPL41 (105102098): large subunit ribosomal protein L41 [K17422]
  MRPL42 (105097412): large subunit ribosomal protein L42 [K17423]
  MRPL43 (105084330): large subunit ribosomal protein L43 [K17424]
  MRPL44 (105088297): large subunit ribosomal protein L44 [K17425; EC 3.1.26.-]
  MRPL46 (105085459): large subunit ribosomal protein L46 [K17427]
  MRPL47 (105085921): large subunit ribosomal protein L47 [K17428]
  MRPL48 (105096921): large subunit ribosomal protein L48 [K17429]
  MRPL49 (105102613): large subunit ribosomal protein L49 [K17430]
  MRPL50 (105086876): large subunit ribosomal protein L50 [K17431]
  MRPL51 (105098220): large subunit ribosomal protein L51 [K17432]
  MRPL52 (105096969): large subunit ribosomal protein L52 [K17433]
  MRPL53 (105105959): large subunit ribosomal protein L53 [K17434]
  MRPL54 (105102647): large subunit ribosomal protein L54 [K17435]
  MRPL55 (105094147): large subunit ribosomal protein L55 [K17436]
  PTCD3 (105104166): pentatricopeptide repeat domain-containing protein 3, mitochondrial isoform X2 [K17659]
